Glycolysis in Mycobacterium ulcerans Agy99

Class: Carbohydrate degradation. Proteins placed by automatic annotation (unreviewed entries).

Sub-pathway: D-glyceraldehyde 3-phosphate and glycerone phosphate from D-glucose
Step 3 of 4: 6-phosphofructokinase (EC 2.7.1.11); tagatose-6-phosphate kinase (EC 2.7.1.144). Genes: pfkA (MUL_1940, A0PPX5)
  beta-D-fructose 6-phosphate + ATP = beta-D-fructose 1,6-bisphosphate + ADP + H(+) [RHEA:16109]
  D-tagatofuranose 6-phosphate + ATP = D-tagatofuranose 1,6-bisphosphate + ADP + H(+) [RHEA:12420]
Step 4 of 4: fructose-bisphosphate aldolase (EC 4.1.2.13). Genes: fba (MUL_0103, A0PKJ8)
  beta-D-fructose 1,6-bisphosphate = D-glyceraldehyde 3-phosphate + dihydroxyacetone phosphate [RHEA:14729]

Sub-pathway: pyruvate from D-glyceraldehyde 3-phosphate
Step 5 of 5: pyruvate kinase (EC 2.7.1.40). Genes: pykA (MUL_1598, A0PP34)
  pyruvate + ATP = phosphoenolpyruvate + ADP + H(+) [RHEA:18157]
